Dimethylallyl diphosphate biosynthesis in Staphylococcus massiliensis S46

Class: Isoprenoid biosynthesis. Proteins placed by automatic annotation (unreviewed entries).

Sub-pathway: dimethylallyl diphosphate from (2E)-4-hydroxy-3-methylbutenyl diphosphate
Step 1 of 1: 4-hydroxy-3-methylbut-2-enyl diphosphate reductase (EC 1.17.7.4). Genes: ispH (C273_03350, K9AR55)
  dimethylallyl diphosphate + 2 oxidized [2Fe-2S]-[ferredoxin] + H2O = (2E)-4-hydroxy-3-methylbut-2-enyl diphosphate + 2 reduced [2Fe-2S]-[ferredoxin] + 2 H(+) [RHEA:24825]
  isopentenyl diphosphate + 2 oxidized [2Fe-2S]-[ferredoxin] + H2O = (2E)-4-hydroxy-3-methylbut-2-enyl diphosphate + 2 reduced [2Fe-2S]-[ferredoxin] + 2 H(+) [RHEA:24488]
